EMBL GEMs Treponema caldarium DSM 7334: Oxidative Phosphorylation
Organism: Treponema caldarium DSM 7334
3 reactions and 4 genes.
The model file names no subsystems; reactions are grouped by the subsystem or pathway that their identifiers have in BiGG, VMH, KEGG or MetaCyc, so a group may be only a fragment of its pathway.

1. L-Lactate dehydrogenase (ubiquinone), EC 1.1.2.3
   L-Lactate + Ubiquinone-8 => Pyruvate + Ubiquinol-8  (cytosol)
   Genes: WP_013970181.1

2. L-Lactate dehydrogenase (menaquinone), EC 1.1.2.3
   L-Lactate + Menaquinone 8 => Menaquinol 8 + Pyruvate  (cytosol)
   Genes: WP_013970181.1

3. Thioredoxin reductase (NADPH), EC 1.8.1.9
   H+ + NADPH + Oxidized thioredoxin => NADP+ + Reduced thioredoxin  (cytosol)
   Genes: WP_013968310.1 or WP_013968398.1 or WP_013968433.1